L-tryptophan degradation via kynurenine pathway in Pontibacillus litoralis JSM 072002

Class: Amino-acid degradation. Proteins placed by automatic annotation (unreviewed entries).

Sub-pathway: L-kynurenine from L-tryptophan
Step 1 of 2: tryptophan 2,3-dioxygenase (EC 1.13.11.11). Genes: kynA (N784_02395, A0A0A5G781)
  L-tryptophan + O2 = N-formyl-L-kynurenine [RHEA:24536]
Step 2 of 2: arylformamidase (EC 3.5.1.9). Genes: kynB (N784_02390, A0A0A5HTS7)
  N-formyl-L-kynurenine + H2O = L-kynurenine + formate + H(+) [RHEA:13009]
